Pyridoxal 5'-phosphate salvage in Aequorivita lipolytica

Class: Cofactor metabolism. Proteins placed by automatic annotation (unreviewed entries).

Sub-pathway: pyridoxal 5'-phosphate from pyridoxine 5'-phosphate
Step 1 of 1: pyridoxal 5'-phosphate synthase (EC 1.4.3.5). Genes: pdxH (ESV24_09075, A0A5C6YNK1)
  pyridoxine 5'-phosphate + O2 = pyridoxal 5'-phosphate + H2O2 [RHEA:15149]
  pyridoxamine 5'-phosphate + O2 + H2O = pyridoxal 5'-phosphate + H2O2 + NH4(+) [RHEA:15817]
